Organism: Populus trichocarpa

Inferred computationally, by protein orthology, from the curated rice pathway; names of forms and residue numbers follow that pathway's proteins.

Steps in order:

1. Mannokinase
Equation: Man + ATP → Man6P + ADP
Location: cytosol
Catalysed by: Homologues of hexokinase 3 (LOC_OS01G71320), mannokinase activity (EC 2.7.1.7)
Where:
  Man = D-mannopyranose
  Man6P = D-mannopyranose 6-phosphate(2-)
  Homologues of hexokinase 3 (LOC_OS01G71320) = any of LOC7478513, LOC7482338
Next: step 3, step 2
Leads on, in another pathway, to: mannose-6-phosphate->fructose-6-phosphate

2. Conversion of F6P to M6P
Equation: Fru(6)P → Man6P
Location: cytosol
Catalysed by: Homologues of mannose-6-phosphate isomerase, mannose-6-phosphate isomerase activity (EC 5.3.1.8)
Where:
  Fru(6)P = beta-D-fructofuranose 6-phosphate(2-)
  Homologues of mannose-6-phosphate isomerase = any of LOC18099486, LOC7456827
Follows, from another pathway: Conversion of G6P to F6P
Next: step 3

3. Conversion of M6P to M1P
Equation: Man6P → alpha-D-mannose 1-phosphate
Location: cytosol
Catalysed by: Homologues of phosphomannomutase, phosphomannomutase activity (EC 5.4.2.8)
Where:
  Homologues of phosphomannomutase = any of LOC7496948, LOC18105217
Leads on, in another pathway, to: Conversion of M1P to GDP-mannose

Participating genes (6): LOC18099486, LOC18105217, LOC7456827, LOC7478513, LOC7482338, LOC7496948

These steps make up the pathway: GDP-mannose metabolism
Plant Reactome R-PTI-1119628

Part of: Carbohydrate metabolism